# Homologous recombination - Moniliophthora roreri
KEGG pathway mrr03440
Organism: Moniliophthora roreri (Eukaryotes > Fungi > Basidiomycetes > Agaricomycetes)
Derived from the reference map by orthology, which does not show that the pathway is active here.
Class: Genetic Information Processing > Replication and repair

[Interactions and regulation (reference wiring, genes placed by orthology)]
- Moror_14038 [RAD50] binds Moror_3057 [MRE11].
- Moror_15975 [BRCA2] binds Moror_12369 [SHFM1].

[Genes]
- Moror_14038: dna repair protein rad50 [K10866; EC 3.6.-.-]
- Moror_3057: double-strand break repair protein mre11 [K10865]
- Moror_6996: ataxia telangiectasia mutated [K04728; EC 2.7.11.1]
- Moror_15975: rad51-associated protein brh2 [K08775]
- Moror_12369: hypothetical protein [K10881]
- Moror_7994: putative replication factor-a protein [K10739]
- Moror_1139: single-stranded dna binding protein 12k chain [K10740]
- Moror_17188: dna repair protein rad51 [K04482]
- Moror_3194: dna repair and recombination protein rhm52 [K10873]
- Moror_8290: dna repair protein rad51-like 4 [K10871]
- Moror_56: dna repair protein xrcc2-like protein [K10879]
- Moror_7977: dna repair snf2 family [K10875; EC 5.6.2.-]
- Moror_11381: dsdna-dependent atpase [K10877; EC 5.6.2.-]
- Moror_17409: dna polymerase delta catalytic subunit [K02327; EC 2.7.7.7]
- Moror_2311: DNA polymerase subunit delta-2 [K02328]
- Moror_17237: dna polymerase subunit cdc27 [K03504]
- Moror_1978: dna polymerase subunit delta-4 [K03505]
- Moror_17118: atp-dependent helicase [K10901; EC 5.6.2.4]
- Moror_10324: dna topoisomerase [K03165; EC 5.6.2.1]
